Multi-process regulation > G-protein-dependent signalling
Schrenkiella parvula, MapMan bin assignment (PLAZA 5.0)

Identifier: 27.9
Parent bin: Multi-process regulation
Child terms with annotated genes: Multi-process regulation > G-protein-dependent signalling > G-protein coupled receptor (GPCR) (1); Multi-process regulation > G-protein-dependent signalling > heterotrimeric G-protein complex (8); Multi-process regulation > G-protein-dependent signalling > G-protein signalling regulator (RGS1) (1)

Multi-process regulation > G-protein-dependent signalling > G-protein coupled receptor (GPCR) (1):
Sp1g35230

Multi-process regulation > G-protein-dependent signalling > heterotrimeric G-protein complex (8):
- Sp1g27650
- Sp3g20630
- Sp4g02460
- Sp4g06680
- Sp5g00130
- Sp6g23850
- Sp7g32180
- Sp7g32260

Multi-process regulation > G-protein-dependent signalling > G-protein signalling regulator (RGS1) (1):
Sp2g15290
